Pantothenate/CoA biosynthesis in Liquorilactobacillus mali LM596

Genome GCF_009184705.1 (Bacilli); 5 of 13 orthologous groups present.

- PanE, Ketopantoate reductase (COG1893; EC 1.1.1.169): LM596_RS00890 (WP_003691298.1, 314 aa), LM596_RS00895 (WP_003691299.1, 318 aa)
  (R)-pantoate + NADP(+) = 2-dehydropantoate + NADPH + H(+)
- CoaA, Pantothenate kinase (COG1072; EC 2.7.1.33): LM596_RS01305 (WP_003689294.1, 306 aa)
  (R)-pantothenate + ATP = (R)-4'-phosphopantothenate + ADP + H(+)
- CoaBC, Phosphopantothenoylcysteine synthetase (COG0452; EC 4.1.1.36;EC 6.3.2.5): LM596_RS07840 (WP_003690648.1, 392 aa)
  N-[(R)-4-phosphopantothenoyl]-L-cysteine + H(+) = (R)-4'-phosphopantetheine + CO2; (R)-4'-phosphopantothenate + L-cysteine + CTP = N-[(R)-4-phosphopantothenoyl]-L-cysteine + CMP + diphosphate + H(+)
- CoaD, Phosphopantetheine adenylyltransferase (COG0669; EC 2.7.7.3): LM596_RS07220 (WP_003689828.1, 158 aa)
  (R)-4'-phosphopantetheine + ATP + H(+) = 3'-dephospho-CoA + diphosphate
- CoaE, Dephospho-CoA kinase (COG0237; EC 2.7.1.24): LM596_RS08090 (WP_003690479.1, 199 aa)
  3'-dephospho-CoA + ATP = ADP + CoA + H(+)
Not found in this genome: PanB (COG0413), PanD (COG0853), GadA (COG0076), PanC (COG0414), aPPS (COG1701), PanK (COG5146), PoK (COG1829), CAB4 (COG1019)
